Coenzyme A biosynthesis in Rufibacter ruber

Class: Cofactor biosynthesis. Proteins placed by automatic annotation (unreviewed entries).

Sub-pathway: CoA from (R)-pantothenate
Step 1 of 5: pantothenate kinase (EC 2.7.1.33). Genes: coaX (FHS90_000692, A0A839GCB7)
  (R)-pantothenate + ATP = (R)-4'-phosphopantothenate + ADP + H(+) [RHEA:16373]
Step 4 of 5: pantetheine-phosphate adenylyltransferase (EC 2.7.7.3). Genes: coaD (FHS90_002760, A0A839GT34)
  (R)-4'-phosphopantetheine + ATP + H(+) = 3'-dephospho-CoA + diphosphate [RHEA:19801]
Step 5 of 5: dephospho-CoA kinase (EC 2.7.1.24). Genes: coaE (FHS90_003175, A0A839GU95)
  3'-dephospho-CoA + ATP = ADP + CoA + H(+) [RHEA:18245]
